Membrane bioenergetics in Micromonospora avicenniae DSM 45758
Subsystem of EMBL GEMs Micromonospora avicenniae DSM 45758, a genome-scale metabolic model of Micromonospora avicenniae DSM 45758. It holds 3 reactions and 4 genes.
The model file names no subsystems; reactions are grouped by the subsystem or pathway that their identifiers have in BiGG, VMH, KEGG or MetaCyc, so a group may be only a fragment of its pathway.

1. FMN reductase  NADPH dependent (FMNRy)
   FMN + H+ + NADPH => NADP+ + Flavin mononucleotide reduced  (cytosol)

2. Menaquinol oxidase  71 protons (CYTB_B2)
   2 H+ [cytosol] + 0.5 O2 [cytosol] + Menaquinol 7 [cytosol] => H2O [cytosol] + 2 H+ [extracellular space] + Menaquinone 7 [cytosol]
   Genes: WP_076471093.1 and WP_076471765.1

3. NADH dehydrogenase  Menaquinone 7  no proton (NADH4)
   H+ + NADH + Menaquinone 7 => NAD+ + Menaquinol 7  (cytosol)
   Genes: WP_076471180.1 or WP_076473090.1

Genes: WP_076471093.1, WP_076471765.1, WP_076471180.1, WP_076473090.1